Colchicine metabolic pathway
Mus musculus pathway, WikiPathways WP2536
This pathway was inferred from Homo sapiens pathway WP2536.gpml (WP2536_r141116) with a 100.0% conversion rate.
Classified as: phase I biotransformation pathway via cytochrome P450; xenobiotic metabolic pathway

P450-mediated biotransformation pathway of colchicine with the CYP3A4, while colchicine inhibits the expression of this enzyme.

How the pathway is wired (the order is not curated; it follows the arrows of the diagram):
1. Colchicine leads to 3DMC (catalysed by Cyp3a13; PMID 8960070)
2. Colchicine inhibits Cyp3a13 (PMID 12815172)
3. Colchicine leads to 2DMC (catalysed by Cyp3a13; PMID 8960070)

Members (1): Cyp3a13

Compounds: Colchicine (Chemspider 5933), 3DMC (Chemspider 264748), 2DMC (Chemspider 22210)

References:
- Tateishi T et al. (1997) Colchicine biotransformation by human liver microsomes. Identification of CYP3A4 as the major isoform responsible for colchicine demethylation. Biochem Pharmacol. PMID 8960070
- Dvorak Z et al. (2003) Colchicine down-regulates cytochrome P450 2B6, 2C8, 2C9, and 3A4 in human hepatocytes by affecting their glucocorticoid receptor-mediated regulation. Mol Pharmacol. PMID 12815172